DTTP biosynthesis in Flavivirga eckloniae

Class: Pyrimidine metabolism. Proteins placed by automatic annotation (unreviewed entries).

Member: thymidylate synthase (EC 2.1.1.45). Genes: thyA (C1H87_08750, A0A2K9PNY6)
  dUMP + (6R)-5,10-methylene-5,6,7,8-tetrahydrofolate = 7,8-dihydrofolate + dTMP [RHEA:12104]
